L-leucine biosynthesis in Acidipropionibacterium virtanenii

Class: Amino-acid biosynthesis. Proteins placed by automatic annotation (unreviewed entries).

Sub-pathway: L-leucine from 3-methyl-2-oxobutanoate
Step 1 of 4: 2-isopropylmalate synthase (EC 2.3.3.13). Genes: leuA (JS278_01896, A0A344UUV4)
  3-methyl-2-oxobutanoate + acetyl-CoA + H2O = (2S)-2-isopropylmalate + CoA + H(+) [RHEA:21524]
Step 2 of 4: 3-isopropylmalate dehydratase (EC 4.2.1.33). Genes: leuC (JS278_01427, A0A344UTJ8), leuD (JS278_01428, A0A344UTJ9)
  (2R,3S)-3-isopropylmalate = (2S)-2-isopropylmalate [RHEA:32287]
Step 4 of 4: branched-chain-amino-acid transaminase (EC 2.6.1.42). Genes: ilvE (JS278_01419, A0A344UTJ2)
  L-isoleucine + 2-oxoglutarate = (S)-3-methyl-2-oxopentanoate + L-glutamate [RHEA:24801]
  L-valine + 2-oxoglutarate = 3-methyl-2-oxobutanoate + L-glutamate [RHEA:24813]
  L-leucine + 2-oxoglutarate = 4-methyl-2-oxopentanoate + L-glutamate [RHEA:18321]
